Organism: Eubacterium hominis NSJ-61, genome GCA_014337235.1 (Erysipelotrichia); 2 of 6 orthologous groups of one pathway present.

- GdhA, Glutamate dehydrogenase (COG0334; EC 1.4.1.2;EC 1.4.1.4): H9Q80_14880 (QNM11520.1, 443 aa)
  L-glutamate + NAD(+) + H2O = 2-oxoglutarate + NH4(+) + NADH + H(+); L-glutamate + NADP(+) + H2O = 2-oxoglutarate + NH4(+) + NADPH + H(+)
- GltD, NADPH-dependent glutamate synthase small chain (COG0493; EC 1.4.1.13): H9Q80_17625 (QNM12040.1, 461 aa), H9Q80_18865 (QNM12272.1, 611 aa)
  2 L-glutamate + NADP(+) = L-glutamine + 2-oxoglutarate + NADPH + H(+)
Not found in this genome: GlnA (COG0174), GltB1 (COG0067), GltB2 (COG0069), GltB3 (COG0070)

Pathway or system: Glutamine biosynthesis.
